Organism: Proteus myxofaciens ATCC 19692. Proteins placed by automatic annotation (unreviewed entries).

Sub-pathway: heme O from protoheme
Step 1 of 1: heme o synthase (EC 2.5.1.141). Genes: cyoE (M983_2319, A0A198FLJ3)
  heme b + (2E,6E)-farnesyl diphosphate + H2O = Fe(II)-heme o + diphosphate [RHEA:28070]

Pathway: heme O biosynthesis (porphyrin-containing compound metabolism) in Proteus myxofaciens ATCC 19692.
